Flp/Tad pili in Plantactinospora BB1

Genome GCF_003030385.1 (Actinomycetota); 6 of 12 orthologous groups present.

- CpaB, Flp/Tad pilus assembly protein CpaB/RcpC (COG3745): C6W10_RS31385 (WP_107262693.1, 219 aa)
- CpaE, Flp/Tad pilus assembly ATPase CpaE/TadZ, contains N-terminal REC/TadZ_N domain (COG4963): C6W10_RS31380 (WP_107262692.1, 267 aa)
- CpaF, Flp/Tad pilus assembly ATPase CpaF/TadA (COG4962): C6W10_RS28815 (WP_107262220.1, 423 aa), C6W10_RS31375 (WP_107262691.1, 522 aa)
- TadB, Flp/Tad pilus assembly platform protein TadB (COG4965): C6W10_RS28820 (WP_199853762.1, 221 aa), C6W10_RS31370 (WP_107264432.1, 298 aa)
- TadC, Flp/Tad pilus assembly platform protein TadC (COG2064): C6W10_RS31365 (WP_107264431.1, 289 aa)
- TadD, Flp/Tad pilus assembly pilotin TadD, contains TPR repeats (COG5010): C6W10_RS02720 (WP_159104434.1, 198 aa), C6W10_RS19680 (WP_234361341.1, 768 aa)
Not found in this genome: CpaA (COG4960), CpaC (COG4964), Flp (COG3847), RcpB (COG6008), TadE (COG4961), TadF (COG6007)
